Isopentenyl diphosphate biosynthesis via mevalonate pathway in Varroa destructor

Class: Isoprenoid biosynthesis. Proteins placed by automatic annotation (unreviewed entries).

Sub-pathway: isopentenyl diphosphate from (R)-mevalonate
Step 1 of 3: mevalonate kinase (EC 2.7.1.36). Genes: LOC111247754 (A0A7M7JNE9)
  (R)-mevalonate + ATP = (R)-5-phosphomevalonate + ADP + H(+) [RHEA:17065]

Not placed at a step:
Other members. Genes: LOC111251931 (A0A7M7KEY9)
